A KEGG organism pathway
Organism: Peptostreptococcus anaerobius (Prokaryotes > Bacteria > Clostridia > Peptostreptococcus)
Projected from a reference pathway through KEGG orthologs, so not all of it need apply to this organism.
Only part of this genome's gene assignments is listed here.

[Reactions]
- Glycerol => sn-Glycerol 3-phosphate. ATP + Glycerol <=> ADP + sn-Glycerol 3-phosphate (R00847, EC 2.7.1.30). Catalysed by glycerol kinase: glpK (M1L67_02535).
- D-Glyceraldehyde <=> D-Glycerate. D-Glyceraldehyde + NAD+ + H2O <=> D-Glycerate + NADH + H+ (R01752, EC 1.2.1.3). Catalysed by aldehyde dehydrogenase (NAD+): M1L67_06895.
- Acyl-[acyl-carrier protein] => Acyl phosphate. Acyl-[acyl-carrier protein] + Orthophosphate <=> Acyl phosphate + Acyl-carrier protein (R12240, EC 2.3.1.274). Catalysed by phosphate acyltransferase: plsX (M1L67_03105).

This pathway is Glycerolipid metabolism - Peptostreptococcus anaerobius.
KEGG pathway panb00561
Class: Metabolism > Lipid metabolism
